Amino Acid Metabolism in Uliginosibacterium gangwonense DSM 18521
Subsystem of EMBL GEMs Uliginosibacterium gangwonense DSM 18521, a genome-scale metabolic model of Uliginosibacterium gangwonense DSM 18521. It holds 5 reactions and 6 genes.
The model file names no subsystems; reactions are grouped by the subsystem or pathway that their identifiers have in BiGG, VMH, KEGG or MetaCyc, so a group may be only a fragment of its pathway.

1. L-alanine dehydrogenase, EC 1.4.1.1
   L-Alanine + H2O + NAD+ => H+ + NADH + Ammonium + Pyruvate  (cytosol)
   Genes: WP_018605133.1

2. Ornithine transacetylase, EC 2.3.1.35
   N2-Acetyl-L-ornithine + L-Glutamate <=> N-Acetyl-L-glutamate + Ornithine  (cytosol)
   Genes: WP_018605651.1 or WP_018605962.1

3. Phenylacetate-CoA ligase (hydroxyphenylacetate), EC 6.2.1.-
   ATP + CoA + 4-Hydroxyphenylacetate => AMP + Diphosphate + 4 Hydroxyphenylacetyl CoA C29H42N7O18P3S  (cytosol)
   Genes: WP_018606894.1 or WP_018607246.1 or WP_018608545.1

4. Phenylacetate-CoA ligase (indoleacetate)
   ATP + CoA + Indole 3 acetate => AMP + Diphosphate + S-2-(indol-3-yl)acetyl-CoA  (cytosol)
   Genes: WP_018606894.1 or WP_018607246.1 or WP_018608545.1

5. Phosphoserine:homoserine phosphotransferase
   L-Homoserine + O-Phospho-L-serine => O-Phospho-L-homoserine + L-Serine  (cytosol)